# CBLL2
Organism: Homo sapiens
Evidence: text mining, prediction, high-throughput screens or automatic expansion of pathway diagrams; not curated as such by hand
Identifier: Q8N7E2
Protein name: E3 ubiquitin-protein ligase CBLL2

Text-mined or predicted regulation:
Transcription factors without a cited paper, each regulates transcription of CBLL2: EGR1, STAT1 [PAZAR, DoRothEA confidence D]; HES1 [JASPAR, ReMap, DoRothEA confidence C]